FAD biosynthesis in Adhaeretor mobilis

Class: Cofactor biosynthesis. Proteins placed by automatic annotation (unreviewed entries).

Sub-pathway: FAD from FMN
Step 1 of 1: FAD synthase (EC 2.7.7.2); riboflavin kinase (EC 2.7.1.26). Genes: ribF (HG15A2_38620, A0A517N090)
  FMN + ATP + H(+) = FAD + diphosphate [RHEA:17237]
  riboflavin + ATP = FMN + ADP + H(+) [RHEA:14357]
